Organism: Vibrio mytili. Proteins placed by automatic annotation (unreviewed entries).

Sub-pathway: 1,4-dihydroxy-2-naphthoate from chorismate
Step 1 of 7: isochorismate synthase (EC 5.4.4.2). Genes: menF (SU60_02525, A0A0C3DL68)
  chorismate = isochorismate [RHEA:18985]
Step 2 of 7: 2-succinyl-5-enolpyruvyl-6-hydroxy-3-cyclohexene-1-carboxylic-acid synthase (EC 2.2.1.9). Genes: menD (SU60_02520, A0A0C3ECN8)
  isochorismate + 2-oxoglutarate + H(+) = 5-enolpyruvoyl-6-hydroxy-2-succinyl-cyclohex-3-ene-1-carboxylate + CO2 [RHEA:25593]
Step 3 of 7: 2-succinyl-6-hydroxy-2,4-cyclohexadiene-1-carboxylate synthase (EC 4.2.99.20). Genes: menH (SU60_02515, A0A0C3ICZ1)
  5-enolpyruvoyl-6-hydroxy-2-succinyl-cyclohex-3-ene-1-carboxylate = (1R,6R)-6-hydroxy-2-succinyl-cyclohexa-2,4-diene-1-carboxylate + pyruvate [RHEA:25597]
Step 4 of 7: o-succinylbenzoate synthase (EC 4.2.1.113). Genes: menC (SU60_02505, A0A0C3IBC4)
  (1R,6R)-6-hydroxy-2-succinyl-cyclohexa-2,4-diene-1-carboxylate = 2-succinylbenzoate + H2O [RHEA:10196]
Step 6 of 7: 1,4-dihydroxy-2-naphthoyl-CoA synthase (EC 4.1.3.36). Genes: menB (SU60_02510, A0A0C3HVE3)
  2-succinylbenzoyl-CoA + H(+) = 1,4-dihydroxy-2-naphthoyl-CoA + H2O [RHEA:26562]

Pathway: 1,4-dihydroxy-2-naphthoate biosynthesis (quinol/quinone metabolism) in Vibrio mytili.
